# Protein modification > targeting peptide maturation > plastid > carboxy-terminal processing peptidase (CtpA)

Organism: Aquilegia oxysepala
Source: MapMan bin assignment (PLAZA 5.0)

Genes assigned to this bin (2):
- Aqoxy1G00219
- Aqoxy5G00099

Identifier: 18.11.3.3
Parent bin: Protein modification > targeting peptide maturation > plastid
